A KEGG organism pathway
Organism: Silvanigrella aquatica (Prokaryotes > Bacteria > Bdellovibrionota > Silvanigrella)
Derived from the reference map by orthology, which does not show that the pathway is active here.

Genes
AXG55_11465: DNA-directed RNA polymerase subunit beta [K03043; EC 2.7.7.6]
AXG55_11470: DNA-directed RNA polymerase subunit beta' [K03046; EC 2.7.7.6]
AXG55_11605: DNA-directed RNA polymerase subunit alpha [K03040; EC 2.7.7.6]
AXG55_13000: DNA-directed RNA polymerase subunit omega [K03060; EC 2.7.7.6]

The pathway described above: RNA polymerase - Silvanigrella aquatica
KEGG pathway saqi03020
Class: Genetic Information Processing > Transcription
